MapMan bin: nucleotide metabolism > salvage > phosphoribosyltransferases > hgprt
Species: Eucalyptus grandis
Database: MapMan bin assignment (MapMan 3, Phytozome 201)
Identifier: 23.3.1.2
Parent bin: nucleotide metabolism > salvage > phosphoribosyltransferases

Genes assigned to this bin (1):
- LOC104449572 (hypoxanthine-guanine phosphoribosyltransferase)
